Organism: Chondrus crispus
Source: MapMan bin assignment (Mercator4 X4, Ensembl Plants 39)

Genes assigned to this bin (1):
- CHC_T00008593001 (CDP-diacylglycerol---inositol 3-phosphatidyltransferase)

MapMan bin: Lipid metabolism > glycerolipid synthesis > phosphatidylinositol > phosphatidylinositol synthase
Identifier: 5.2.6.1
Parent bin: Lipid metabolism > glycerolipid synthesis > phosphatidylinositol
